# Photosynthesis > photophosphorylation > photosystem II > assembly > regulatory protein (Psb28)

Organism: Lotus japonicus
Source: MapMan bin assignment (MapMan store resource 543)

Genes assigned to this bin (1):
- lotjagi5g1v0152700

Identifier: 1.1.1.3.9
Parent bin: Photosynthesis > photophosphorylation > photosystem II > assembly
